O-Antigen repeat unit biosynthesis - Thalassovita mediterranea
KEGG pathway tmd00542
Organism: Thalassovita mediterranea (Prokaryotes > Bacteria > Alphaproteobacteria > Thalassovita)
Derived from the reference map by orthology, which does not show that the pathway is active here.
Class: Metabolism > Glycan biosynthesis and metabolism

O-antigen is a repetitive glycan polymer synthesized as the most variable part in the lipopolysaccharide (LPS) biosynthesis (map00541). Structural diversity of O-antigen repeat units results from genetic diversity as summarized here for completely sequenced Escherichia coli genomes, many of which are for pathogenic strains.

## Genes
- KUV46_01160: hypothetical protein [K02851; EC 2.7.8.33, 2.7.8.35]
